Lipoprotein biosynthesis (diacylglyceryl transfer) in Lysobacter spongiicola DSM 21749

Class: Protein modification. Proteins placed by automatic annotation (unreviewed entries).

Member: phosphatidylglycerol--prolipoprotein diacylglyceryl transferase (EC 2.5.1.145). Genes: lgt (SAMN02745674_01889, A0A1T4QZQ8)
  L-cysteinyl-[prolipoprotein] + a 1,2-diacyl-sn-glycero-3-phospho-(1'-sn-glycerol) = an S-1,2-diacyl-sn-glyceryl-L-cysteinyl-[prolipoprotein] + sn-glycerol 1-phosphate + H(+) [RHEA:56712]
